Pathway: Phenylalanine, tyrosine and tryptophan biosynthesis - Allomicrovenator marinus
KEGG pathway bbae00400
Organism: Allomicrovenator marinus (Prokaryotes > Bacteria > Deltaproteobacteria > Allomicrovenator)
Derived from the reference map by orthology, which does not show that the pathway is active here.
Class: Metabolism > Amino acid metabolism

Reactions:
- Phosphoenolpyruvate + D-Erythrose 4-phosphate => 2-Dehydro-3-deoxy-D-arabino-heptonate 7-phosphate. Phosphoenolpyruvate + D-Erythrose 4-phosphate + H2O <=> 2-Dehydro-3-deoxy-D-arabino-heptonate 7-phosphate + Orthophosphate (R01826, EC 2.5.1.54). Catalysed by 3-deoxy-7-phosphoheptulonate synthase: aroF (FRD01_09930).
- 2-Dehydro-3-deoxy-D-arabino-heptonate 7-phosphate => 3-Dehydroquinate. 2-Dehydro-3-deoxy-D-arabino-heptonate 7-phosphate <=> 3-Dehydroquinate + Orthophosphate (R03083, EC 4.2.3.4). Catalysed by 3-dehydroquinate synthase: FRD01_15380.
- 5-O-(1-Carboxyvinyl)-3-phosphoshikimate => Chorismate. 5-O-(1-Carboxyvinyl)-3-phosphoshikimate <=> Chorismate + Orthophosphate (R01714, EC 4.2.3.5). Catalysed by chorismate synthase: aroC (FRD01_23630).
- Chorismate => Anthranilate. Chorismate + Ammonia <=> Anthranilate + Pyruvate + H2O (R00985, EC 4.1.3.27). Catalysed by anthranilate synthase component II: FRD01_01865.
- Chorismate => Anthranilate. Chorismate + L-Glutamine <=> Anthranilate + Pyruvate + L-Glutamate (R00986, EC 4.1.3.27). Catalysed by anthranilate synthase component II: FRD01_01865.
- 1-(2-Carboxyphenylamino)-1-deoxy-D-ribulose 5-phosphate <=> Indoleglycerol phosphate. 1-(2-Carboxyphenylamino)-1-deoxy-D-ribulose 5-phosphate <=> Indoleglycerol phosphate + CO2 + H2O (R03508, EC 4.1.1.48). Catalysed by indole-3-glycerol phosphate synthase: FRD01_07345.
- Phenylpyruvate <=> L-Phenylalanine. L-Phenylalanine + 2-Oxoglutarate <=> Phenylpyruvate + L-Glutamate (R00694, EC 2.6.1.1, 2.6.1.9). Catalysed by aspartate aminotransferase: FRD01_06270, FRD01_11650, FRD01_23950; histidinol-phosphate aminotransferase: FRD01_05295, FRD01_08265, hisC (FRD01_14120).
- 3-(4-Hydroxyphenyl)pyruvate <=> L-Tyrosine. L-Tyrosine + 2-Oxoglutarate <=> 3-(4-Hydroxyphenyl)pyruvate + L-Glutamate (R00734, EC 2.6.1.1, 2.6.1.9). Catalysed by aspartate aminotransferase: FRD01_06270, FRD01_11650, FRD01_23950; histidinol-phosphate aminotransferase: FRD01_05295, FRD01_08265, hisC.
- L-Phenylalanine => L-Tyrosine. Tetrahydrobiopterin + L-Phenylalanine + Oxygen <=> Dihydrobiopterin + L-Tyrosine + H2O (R01795, EC 1.14.16.1). Catalysed by phenylalanine-4-hydroxylase: FRD01_21470.
